Gut microbiome atlas model msp_1270: Citrate cycle (TCA cycle)
Organism: unclassified Lachnospiraceae (metagenomic species pangenome msp_1270)
8 reactions.
The model file names no subsystems; reactions are grouped by the subsystem or pathway that their identifiers have in BiGG, VMH, KEGG or MetaCyc, so a group may be only a fragment of its pathway.

reaction | equation | compartment | EC | gene rule | PMID
Oxalosuccinate:NADP+ oxidoreductase (decarboxylating) | H+ + Oxalosuccinate -> CO2 + 2-Oxoglutarate | cytosol | 1.1.1.42 | - | -
Pyruvate:carbon-dioxide ligase (ADP-forming) | ATP + Pyruvate + H2CO3 <-> ADP + Phosphate + Oxaloacetate + H+ | cytosol | 6.4.1.1 | - | -
Citrate oxaloacetate-lyase ((pro-3S)-CH2COO- -> acetyl-CoA) | H2O + Acetyl-CoA + Oxaloacetate -> CoA + H+ + Citrate | cytosol | 2.3.3.1, 2.3.3.3, 4.1.3.7 | - | -
citrate hydro-lyase | Citrate <-> H2O + cis-Aconitate | cytosol | 4.2.1.3, 4.2.1.4 | - | -
isocitrate hydro-lyase | Isocitrate <-> H2O + cis-Aconitate | cytosol | 4.2.1.3 | - | -
(S)-Malate hydro-lyase | L-Malate <-> H2O + Fumarate | cytosol | 4.2.1.2 | - | -
Succinate:ubiquinone oxidoreductase | Succinate + Q <-> Fumarate + QH2 | cytosol | 1.3.5.1 | - | -
Isocitrate:NADP+ oxidoreductase (decarboxylating) | NADPH + H+ + Oxalosuccinate -> NADP + Isocitrate | cytosol | 1.1.1.42 | - | -